Biosynthesis of unsaturated fatty acids - Duffyella gerundensis
KEGG pathway ege01040
Organism: Duffyella gerundensis (Prokaryotes > Bacteria > Enterobacteria > Duffyella)
Derived from the reference map by orthology, which does not show that the pathway is active here.
Class: Metabolism > Lipid metabolism

## Reactions
* Palmitoyl-CoA => Hexadecanoic acid. Palmitoyl-CoA + H2O <=> CoA + Hexadecanoic acid (R01274, EC 3.1.2.2, 3.1.2.20, 3.1.2.-). Catalysed by acyl-CoA thioesterase I: tesA (EM595_1028); acyl-CoA thioesterase II: tesB (EM595_0987); acyl-CoA thioesterase: yciA (EM595_1971).
